Disease: retinitis pigmentosa 102
Species: Mus musculus
Database: Rat Genome Database disease ontology annotations
Description: A retinitis pigmentosa that is charaterized by onset of night blindness and loss of peripheral vision in adolescence, and eventual reduction in visual acuity with progression of disease and that has material basis in heterozygous mutation in the RNU4-2 gene on chromosome 12q24.
Identifier: DOID:0051093
Parent terms: is a autosomal dominant disease; is a retinitis pigmentosa
Evidence codes: ISO sequence orthology

Genes annotated directly (1):
- Gm24407 (predicted gene, 24407): ISO from ClinVar; ISO from OMIM
